Path2Models BMID000000142014: Pentose and glucuronate interconversions
Organism: Caldicellulosiruptor obsidiansis (strain ATCC BAA-2073 / strain OB47)
17 reactions and 22 genes.
The model assigns no subsystems; reactions are grouped by the KEGG pathway of their KEGG reaction, so a group may be only a fragment of its pathway. Arrows are two-way because the pipeline did not curate directions.

1. D-Ribulose-5-phosphate 3-epimerase (MNXR4653_i), EC 5.1.3.1
   D-xylulose 5-phosphate(2-) ⇌ D-ribulose 5-phosphate(2-)  (intracellular)
   Genes: COB47_1478 or MetaCyc_GH1S_1515_MONOMER
   KEGG R01529

2. ATP:D-ribulose 5-phosphotransferase (MNXR35612_i), EC 2.7.1.16, 2.7.1.47
   H(+) + D-ribulose 5-phosphate(2-) + ADP ⇌ ATP + D-Ribulose  (intracellular)
   Genes: COB47_2004
   KEGG R01526

3. beta-D-glucuronoside glucuronosohydrolase (MNXR59258_i), EC 3.2.1.31
   acceptor beta-D-glucuronoside + H2O ⇌ D-glucopyranuronate + a primary alcohol  (intracellular)
   Genes: COB47_0195 or COB47_1866
   KEGG R01478

4. D-glucuronate aldose-ketose-isomerase (MNXR2849_i), EC 5.3.1.12
   D-glucopyranuronate ⇌ D-fructuronate  (intracellular)
   Genes: COB47_1151
   KEGG R01482

5. D-Mannonate:NAD+ 5-oxidoreductase (MNXR3421_i), EC 1.1.1.57
   H(+) + NADH(2-) + D-fructuronate ⇌ D-mannonate + NAD(+)  (intracellular)
   Genes: COB47_0792
   KEGG R02454

6. D-mannonate hydro-lyase (MNXR3617_i), EC 4.2.1.8
   H2O + 2-dehydro-3-deoxy-D-gluconate ⇌ D-mannonate  (intracellular)
   Genes: COB47_0793 or MetaCyc_GH1S_809_MONOMER
   KEGG R05606

7. 2-Dehydro-3-deoxy-D-gluconate:NAD+ 5-oxidoreductase (MNXR6834_i), EC 1.1.1.125, 1.1.1.127
   H(+) + NADH(2-) + 3-deoxy-D-glycero-hexo-2,5-diulosonate ⇌ 2-dehydro-3-deoxy-D-gluconate + NAD(+)  (intracellular)
   Genes: COB47_2147 or MetaCyc_GH1S_2196_MONOMER
   KEGG R01542

8. D-altronate hydro-lyase (2-dehydro-3-deoxy-D-gluconate-forming) (MNXR686_i), EC 4.2.1.7
   H2O + 2-dehydro-3-deoxy-D-gluconate ⇌ D-altronate  (intracellular)
   KEGG R01540

9. UDP-glucose:NAD+ 6-oxidoreductase (MNXR24865_i), EC 1.1.1.22
   H2O + UDP-D-glucose(2-) + 2 NAD(+) ⇌ 3 H(+) + 2 NADH(2-) + UDP-alpha-D-glucuronate(3-)  (intracellular)
   Genes: MetaCyc_GH1S_1355_MONOMER or MetaCyc_GH1S_1669_MONOMER
   KEGG R00286

10. L-ribulose-5-phosphate 4-epimerase (MNXR4588_i), EC 5.1.3.4
   D-xylulose 5-phosphate(2-) ⇌ L-ribulose 5-phosphate(2-)  (intracellular)
   Genes: COB47_2002 or MetaCyc_GH1S_2051_MONOMER
   KEGG R05850

11. ATP:L-ribulose 5-phosphotransferase (MNXR4587_i), EC 2.7.1.16
   H(+) + ADP + L-ribulose 5-phosphate(2-) ⇌ L-Ribulose + ATP  (intracellular)
   Genes: COB47_2004
   KEGG R02439

12. ATP:D-xylulose 5-phosphotransferase (MNXR35620_i), EC 2.7.1.17
   H(+) + D-xylulose 5-phosphate(2-) + ADP ⇌ ATP + D-Xylulose  (intracellular)
   Genes: COB47_0521
   KEGG R01639

13. D-xylose aldose-ketose-isomerase (MNXR32596_i), EC 5.3.1.5
   D-xylose ⇌ D-Xylulose  (intracellular)
   Genes: COB47_0553
   KEGG R01432

14. UTP:alpha-D-glucose-1-phosphate uridylyltransferase (MNXR37123_i), EC 2.7.7.9
   H(+) + diphosphate(3-) + UDP-D-glucose(2-) ⇌ H(+) + UTP (3-) + alpha-D-glucose 1-phosphate(2-)  (intracellular)
   Genes: COB47_1381 or MetaCyc_GH1S_1418_MONOMER
   KEGG R00289

15. D-Galacturonate aldose-ketose-isomerase (MNXR55612_i), EC 5.3.1.12
   D-Tagaturonate ⇌ alpha-D-galacturonate  (intracellular)
   Genes: COB47_1151
   KEGG R01983

16. 5-Dehydro-4-deoxy-D-glucuronate ketol-isomerase (MNXR6566_i), EC 5.3.1.17
   5-dehydro-4-deoxy-D-glucuronate ⇌ 3-deoxy-D-glycero-hexo-2,5-diulosonate  (intracellular)
   Genes: COB47_2148 or MetaCyc_GH1S_2197_MONOMER
   KEGG R04383

17. ATP:L-xylulose 1-phosphotransferase (MNXR59298_i), EC 2.7.1.5
   ATP + L-Xylulose ⇌ ADP + L-Xylulose 1-phosphate  (intracellular)
   Genes: COB47_0778
   KEGG R01902